Target: CD300E
Organism: Homo sapiens
Evidence: text mining, prediction, high-throughput screens or automatic expansion of pathway diagrams; not curated as such by hand
Identifier: Q496F6
Protein name: CMRF35-like molecule 2

Text-mined or predicted regulation:
1. Transcription factors without a cited paper, each regulates transcription of CD300E: CEBPA, CTCF, EGR1, TFAP2C [PAZAR, DoRothEA confidence D]; SMAD4 [ReMap, DoRothEA confidence D]